Organism: Micromonospora inositola. Proteins placed by automatic annotation (unreviewed entries).

Member: phosphate acyltransferase (EC 2.3.1.274). Genes: plsX (GA0070613_0388, A0A1C5GU94)
  a fatty acyl-[ACP] + phosphate = an acyl phosphate + holo-[ACP] [RHEA:42292]
Other members. Genes: GA0070613_0241 (A0A1C5GQH4), GA0070613_4925 (A0A1C5JMD6)

Pathway: phospholipid metabolism (lipid metabolism) in Micromonospora inositola.
